celsr2
Organism: Xenopus tropicalis

Receptors in cell-cell communication lists:
celsr2: listed by ConnectomeDB2025; inferred from the human pair; PMID 17618280